Pathway: Arginine biosynthesis - Thermosipho africanus
KEGG pathway taf00220
Organism: Thermosipho africanus (Prokaryotes > Bacteria > Thermotogota > Thermosipho)
Derived from the reference map by orthology, which does not show that the pathway is active here.
Class: Metabolism > Amino acid metabolism

Reactions:
* N-Acetyl-L-glutamate 5-semialdehyde => N-Acetylornithine. N-Acetylornithine + 2-Oxoglutarate <=> N-Acetyl-L-glutamate 5-semialdehyde + L-Glutamate (R02283, EC 2.6.1.11). Catalysed by acetylornithine/N-succinyldiaminopimelate aminotransferase: THA_176.
* Ammonia => L-Glutamine. ATP + L-Glutamate + Ammonia <=> ADP + Orthophosphate + L-Glutamine (R00253, EC 6.3.1.2). Catalysed by glutamine synthetase: glnA1 (THA_1251), glnA2 (THA_1841).
* Carbamoyl phosphate => L-Citrulline. Carbamoyl phosphate + L-Ornithine <=> Orthophosphate + L-Citrulline (R01398, EC 2.1.3.3). Catalysed by ornithine carbamoyltransferase: argF (THA_1105).
* L-Glutamate <=> Ammonia. L-Glutamate + NAD+ + H2O <=> 2-Oxoglutarate + Ammonia + NADH + H+ (R00243, EC 1.4.1.3). Catalysed by glutamate dehydrogenase (NAD(P)+): THA_550.
* Ammonia <=> Carbamoyl phosphate. ATP + Ammonia + HCO3- <=> ADP + Carbamoyl phosphate + H2O (R00150, EC 2.7.2.2). Catalysed by carbamate kinase: arcC (THA_1104).
* L-Glutamate <=> Ammonia. L-Glutamate + NADP+ + H2O <=> 2-Oxoglutarate + Ammonia + NADPH + H+ (R00248, EC 1.4.1.3). Catalysed by glutamate dehydrogenase (NAD(P)+): THA_550.
* L-Arginine <=> L-Citrulline. L-Arginine + H2O <=> L-Citrulline + Ammonia (R00552, EC 3.5.3.6). Catalysed by arginine deiminase: THA_1106.
* L-Glutamine => Ammonia. L-Glutamine + H2O <=> L-Glutamate + Ammonia (R00256, EC 3.5.1.2). Catalysed by phosphoribosylformylglycinamidine synthase subunit PurQ / glutaminase: purQ (THA_1472).
* 2-Oxoglutarate => L-Glutamate. L-Aspartate + 2-Oxoglutarate <=> Oxaloacetate + L-Glutamate (R00355, EC 2.6.1.1). Catalysed by aspartate aminotransferase: THA_1465, THA_761.

Compounds on the reference map, across all species:
CO2; Ammonia; L-Glutamate; 2-Oxoglutarate; L-Aspartate; L-Arginine; L-Glutamine; L-Ornithine; Urea; Fumarate; Carbamoyl phosphate; L-Citrulline; N-Acetylornithine; N-Acetyl-L-glutamate; Urea-1-carboxylate; N-Acetyl-L-glutamate 5-semialdehyde; N-(L-Arginino)succinate; N-Acetyl-L-glutamate 5-phosphate; N-Acetyl-L-citrulline; LysW-L-glutamate; LysW-L-glutamyl 5-phosphate; LysW-L-glutamate 5-semialdehyde; LysW-L-ornithine

Related pathways:
* Citrate cycle (TCA cycle); Pyrimidine metabolism; Alanine, aspartate and glutamate metabolism; Arginine and proline metabolism; D-Amino acid metabolism; Nitrogen metabolism
